MapMan bin: Cell wall organisation > hemicellulose > xyloglucan > biosynthesis > 1,2-alpha-fucosyltransferase (FUT)
Species: Anthoceros agrestis
Database: MapMan bin assignment (PLAZA 5.0)
Identifier: 21.2.1.1.4
Parent bin: Cell wall organisation > hemicellulose > xyloglucan > biosynthesis

Genes assigned to this bin (10):
AagrBONN_evm.TU.Sc2ySwM_117.234 AagrBONN_evm.TU.Sc2ySwM_344.2150 AagrBONN_evm.TU.Sc2ySwM_368.971 AagrBONN_evm.TU.Sc2ySwM_117.654 AagrBONN_evm.TU.Sc2ySwM_228.2359 AagrBONN_evm.TU.Sc2ySwM_362.2954 AagrBONN_evm.TU.Sc2ySwM_369.174 AagrBONN_evm.TU.Sc2ySwM_117.226 AagrBONN_evm.TU.Sc2ySwM_369.494 AagrBONN_evm.TU.Sc2ySwM_117.3921
